Glycerolipid metabolism - Photobacterium profundum
KEGG pathway ppr00561
Organism: Photobacterium profundum (Prokaryotes > Bacteria > other Gammaproteobacteria > Photobacterium)
Projected from a reference pathway through KEGG orthologs, so not all of it need apply to this organism.
Class: Metabolism > Lipid metabolism

## Acylglycerol degradation (module M00098, partly present)
1) Triacylglycerol => 1,2-Diacyl-sn-glycerol. Triacylglycerol + H2O <=> 1,2-Diacyl-sn-glycerol + Fatty acid (R02250, EC 3.1.1.3). Catalysed by triacylglycerol lipase: CV2714 (PBPRB1960).
2) 1,2-Diacyl-sn-glycerol => 1-Acylglycerol. 1,2-Diacyl-sn-glycerol + H2O <=> 1-Acylglycerol + Fatty acid (R02687, EC 3.1.1.3). Catalysed by triacylglycerol lipase: CV2714.
3) 1-Acylglycerol => Glycerol. Reaction R01351. No gene is listed for this step.

## Further reactions
- sn-Glycerol 3-phosphate => 1-Acyl-sn-glycerol 3-phosphate. sn-Glycerol 3-phosphate + Acyl-CoA <=> 1-Acyl-sn-glycerol 3-phosphate + CoA (R00851, EC 2.3.1.15). Catalysed by glycerol-3-phosphate O-acyltransferase: S3567 (PBPRA0164).
- 1-Acyl-sn-glycerol 3-phosphate => Phosphatidate. Phosphatidate + CoA <=> 1-Acyl-sn-glycerol 3-phosphate + Acyl-CoA (R02241, EC 2.3.1.51). Catalysed by 1-acyl-sn-glycerol-3-phosphate acyltransferase: S3266 (PBPRA0468), PM0103 (PBPRB1496).
- 1,2-Diacyl-sn-glycerol => Triacylglycerol. Triacylglycerol + CoA <=> 1,2-Diacyl-sn-glycerol + Acyl-CoA (R02251, EC 2.3.1.20). Catalysed by wax synthase / diacylglycerol O-acyltransferase: PBPRA2215.
- Glycerol => sn-Glycerol 3-phosphate. ATP + Glycerol <=> ADP + sn-Glycerol 3-phosphate (R00847, EC 2.7.1.30). Catalysed by glycerol kinase: Y0047 (PBPRA0248).
- Acyl phosphate + sn-Glycerol 3-phosphate => 1-Acyl-sn-glycerol 3-phosphate. Acyl phosphate + sn-Glycerol 3-phosphate <=> 1-Acyl-sn-glycerol 3-phosphate + Orthophosphate (R12241, EC 2.3.1.275). Catalysed by acyl phosphate:glycerol-3-phosphate acyltransferase: PLU3975 (PBPRA0435).
- 1,2-Diacyl-sn-glycerol => Phosphatidate. ATP + 1,2-Diacyl-sn-glycerol <=> ADP + Phosphatidate (R02240, EC 2.7.1.107). Catalysed by diacylglycerol kinase (ATP): HD1253 (PBPRB0246).
- Digalactosyl-diacylglycerol => 1,2-Diacyl-3-beta-D-galactosyl-sn-glycerol. Digalactosyl-diacylglycerol + H2O <=> 1,2-Diacyl-3-beta-D-galactosyl-sn-glycerol + D-Galactose (R04470, EC 3.2.1.22). Catalysed by alpha-galactosidase: Z5721 (PBPRB0018), ATU4665 (PBPRB0258).
- Glycerone => Glycerone phosphate. Phosphoenolpyruvate + Glycerone <=> Pyruvate + Glycerone phosphate (R01012, EC 2.7.1.121). Catalysed by phosphoenolpyruvate---glycerone phosphotransferase subunit DhaK: SF1203 (PBPRB0219); phosphoenolpyruvate---glycerone phosphotransferase subunit DhaL: DAK1 (PBPRB0218).
- D-Glycerate => 2-Phospho-D-glycerate. D-Glycerate + ATP <=> 2-Phospho-D-glycerate + ADP (R08572, EC 2.7.1.165). Catalysed by glycerate 2-kinase: ECS4002 (PBPRA3190); glycerate 2-kinase: SMA1406 (PBPRA2272).
- Acyl-[acyl-carrier protein] => Acyl phosphate. Acyl-[acyl-carrier protein] + Orthophosphate <=> Acyl phosphate + Acyl-carrier protein (R12240, EC 2.3.1.274). Catalysed by phosphate acyltransferase: PBPRA1192.
